MapMan bin: RNA processing > pre-mRNA splicing > U2-type-intron-specific major spliceosome > U4/U6 U5 small nuclear ribonucleoprotein particle (snRNP) > protein factor (SNU23)
Species: Aegilops tauschii
Database: MapMan bin assignment (PLAZA 5.0)
Identifier: 16.2.1.5.2
Parent bin: RNA processing > pre-mRNA splicing > U2-type-intron-specific major spliceosome > U4/U6 U5 small nuclear ribonucleoprotein particle (snRNP)

Genes assigned to this bin (1):
- AET2Gv21081100
